CTP biosynthesis via de novo pathway in Mycobacterium bourgelatii

Class: Pyrimidine metabolism. Proteins placed by automatic annotation (unreviewed entries).

Sub-pathway: UDP from UMP (UMPK route)
Step 1 of 1: UMP kinase (EC 2.7.4.22). Genes: pyrH (MBOU_17510, A0A7I9YM31)
  UMP + ATP = UDP + ADP [RHEA:24400]

Sub-pathway: CTP from UDP
Step 2 of 2: CTP synthase (glutamine hydrolyzing) (EC 6.3.4.2). Genes: pyrG (MBOU_24650, A0A7I9YPM2)
  UTP + L-glutamine + ATP + H2O = CTP + L-glutamate + ADP + phosphate + 2 H(+) [RHEA:26426]
  L-glutamine + H2O = L-glutamate + NH4(+) [RHEA:15889]
  UTP + NH4(+) + ATP = CTP + ADP + phosphate + 2 H(+) [RHEA:16597]
